Mismatch repair - Hypericibacter terrae
KEGG pathway htq03430
Organism: Hypericibacter terrae (Prokaryotes > Bacteria > Alphaproteobacteria > Hypericibacter)
Genes are placed on KEGG's reference pathway by orthology. The organism may not use every step.
Class: Genetic Information Processing > Replication and repair

[Genes]
  mutS (FRZ44_50930): DNA mismatch repair protein MutS [K03555]
  mutL (FRZ44_07040): DNA mismatch repair protein MutL [K03572]
  uvrD1 (FRZ44_00130): DNA helicase [K03657; EC 5.6.2.4]
  uvrD (FRZ44_11110): DNA helicase [K03657; EC 5.6.2.4]
  xseA (FRZ44_07450): exodeoxyribonuclease 7 large subunit [K03601; EC 3.1.11.6]
  FRZ44_39460: hypothetical protein [K03602; EC 3.1.11.6]
  FRZ44_21260: single-stranded-DNA-specific exonuclease RecJ [K07462; EC 3.1.-.-]
  FRZ44_26520: single-stranded DNA-binding protein [K03111]
  FRZ44_24480: DNA-directed DNA polymerase [K02337; EC 2.7.7.7]
  FRZ44_00020: DNA polymerase III subunit beta [K02338; EC 2.7.7.7]
  FRZ44_04510: DNA polymerase III subunit gamma/tau [K02343; EC 2.7.7.7]
  holA (FRZ44_52150): DNA polymerase III subunit delta [K02340; EC 2.7.7.7]
  FRZ44_25450: DNA polymerase III subunit delta' [K02341; EC 2.7.7.7]
  FRZ44_10950: hypothetical protein [K02342; EC 2.7.7.7]
  FRZ44_51910: DNA polymerase III subunit epsilon [K02342; EC 2.7.7.7]
  FRZ44_15900: DNA polymerase III subunit chi [K02339; EC 2.7.7.7]
  ligA (FRZ44_11160): DNA ligase [K01972; EC 6.5.1.2]
